Purine and Pyrimidine Biosynthesis in Thermocrinis minervae DSM 19557
Subsystem of EMBL GEMs Thermocrinis minervae DSM 19557, a genome-scale metabolic model of Thermocrinis minervae DSM 19557. It holds 20 reactions and 23 genes.
The model file names no subsystems; reactions are grouped by the subsystem or pathway that their identifiers have in BiGG, VMH, KEGG or MetaCyc, so a group may be only a fragment of its pathway.

1. Adenylosuccinate synthase, EC 6.3.4.4
   L-Aspartate + GTP + IMP -> N6-(1,2-Dicarboxyethyl)-AMP + GDP + 2 H+ + Phosphate  (cytosol)
   Genes: WP_079654442.1

2. Adenylsuccinate lyase, EC 4.3.2.2
   N6-(1,2-Dicarboxyethyl)-AMP <-> AMP + Fumarate  (cytosol)
   Genes: WP_079654480.1

3. Adenylosuccinate lyase, EC 4.3.2.2
   (S)-2-[5-Amino-1-(5-phospho-D-ribosyl)imidazole-4-carboxamido]succinate <-> 5-Amino-1-(5-Phospho-D-ribosyl)imidazole-4-carboxamide + Fumarate  (cytosol)
   Genes: WP_079654480.1

4. Phosphoribosylaminoimidazolecarboxamide formyltransferase, EC 2.1.2.3
   10-Formyltetrahydrofolate + 5-Amino-1-(5-Phospho-D-ribosyl)imidazole-4-carboxamide <-> 5-Formamido-1-(5-phospho-D-ribosyl)imidazole-4-carboxamide + 5,6,7,8-Tetrahydrofolate  (cytosol)
   Genes: WP_079654259.1

5. IMP cyclohydrolase, EC 3.5.4.10
   H2O + IMP <-> 5-Formamido-1-(5-phospho-D-ribosyl)imidazole-4-carboxamide  (cytosol)
   Genes: WP_079654259.1

6. Phosphoribosylglycinamide formyltransferase, EC 2.1.2.2
   10-Formyltetrahydrofolate + N1-(5-Phospho-D-ribosyl)glycinamide <-> N2-Formyl-N1-(5-phospho-D-ribosyl)glycinamide + H+ + 5,6,7,8-Tetrahydrofolate  (cytosol)
   Genes: WP_079653651.1

7. Phosphoribosylformylglycinamidine synthase, EC 6.3.5.3
   ATP + N2-Formyl-N1-(5-phospho-D-ribosyl)glycinamide + L-Glutamine + H2O -> ADP + 2-(Formamido)-N1-(5-phospho-D-ribosyl)acetamidine + L-Glutamate + H+ + Phosphate  (cytosol)
   Genes: WP_079653230.1 or WP_079653795.1

8. Phosphoribosylaminoimidazole synthase, EC 6.3.3.1
   ATP + 2-(Formamido)-N1-(5-phospho-D-ribosyl)acetamidine -> ADP + 5-amino-1-(5-phospho-D-ribosyl)imidazole + 2 H+ + Phosphate  (cytosol)
   Genes: WP_079653927.1

9. Aspartate carbamoyltransferase, EC 2.1.3.2
   L-Aspartate + Carbamoyl phosphate -> N-Carbamoyl-L-aspartate + H+ + Phosphate  (cytosol)
   Genes: WP_079653571.1

10. Dihydroorotase, EC 3.5.2.3
   (S)-Dihydroorotate + H2O <-> N-Carbamoyl-L-aspartate + H+  (cytosol)
   Genes: WP_079653527.1

11. CTP synthase (glutamine), EC 6.3.4.2
   ATP + L-Glutamine + H2O + UTP -> ADP + CTP + L-Glutamate + 2 H+ + Phosphate  (cytosol)
   Genes: WP_079653691.1

12. Dihydoorotic acid dehydrogenase  irreversible, EC 1.3.99.11
   (S)-Dihydroorotate + O2 -> Hydrogen peroxide + Orotate  (cytosol)
   Genes: WP_079653921.1 and WP_079654425.1

13. Orotate phosphoribosyltransferase, EC 2.4.2.10
   Orotidine 5'-phosphate + Diphosphate <-> Orotate + 5-Phospho-alpha-D-ribose 1-diphosphate  (cytosol)
   Genes: WP_079654242.1

14. Glutamine phosphoribosyldiphosphate amidotransferase, EC 2.4.2.14
   L-Glutamine + H2O + 5-Phospho-alpha-D-ribose 1-diphosphate -> L-Glutamate + Diphosphate + 5-Phospho-beta-D-ribosylamine  (cytosol)
   Genes: WP_079653759.1 or WP_079653879.1 or WP_079654600.1

15. Phosphoribosylglycinamide synthase, EC 6.3.4.13
   ATP + Glycine + 5-Phospho-beta-D-ribosylamine <-> ADP + N1-(5-Phospho-D-ribosyl)glycinamide + H+ + Phosphate  (cytosol)
   Genes: WP_079654103.1

16. IMP dehydrogenase, EC 1.1.1.205
   H2O + IMP + NAD+ -> H+ + NADH + Xanthosine 5'-phosphate  (cytosol)
   Genes: WP_079653376.1 or WP_079653449.1

17. GMP synthase, EC 6.3.5.2
   ATP + Ammonium + Xanthosine 5'-phosphate -> AMP + GMP + 2 H+ + Diphosphate  (cytosol)
   Genes: WP_079653497.1 or WP_079653855.1

18. GMP synthase, EC 6.3.5.2
   ATP + L-Glutamine + H2O + Xanthosine 5'-phosphate -> AMP + L-Glutamate + GMP + 2 H+ + Diphosphate  (cytosol)
   Genes: WP_079653497.1 or WP_079653855.1

19. Orotidine-5'-phosphate decarboxylase, EC 4.1.1.23
   H+ + Orotidine 5'-phosphate -> CO2 + UMP  (cytosol)
   Genes: WP_079654575.1

20. Phosphoribosylaminoimidazolesuccinocarboxamide synthase, EC 6.3.2.6
   5-amino-1-(5-phospho-D-ribosyl)imidazole-4-carboxylate + L-Aspartate + ATP -> (S)-2-[5-Amino-1-(5-phospho-D-ribosyl)imidazole-4-carboxamido]succinate + ADP + H+ + Phosphate  (cytosol)
   Genes: WP_079654531.1

Genes: WP_079654480.1, WP_079654442.1, WP_079654259.1, WP_079653571.1, WP_079653691.1, WP_079653921.1, WP_079654425.1, WP_079653527.1, WP_079653651.1, WP_079653759.1, WP_079653879.1, WP_079654600.1, WP_079653497.1, WP_079653855.1, WP_079653376.1, WP_079653449.1, WP_079654575.1, WP_079654242.1, WP_079654103.1, WP_079653927.1, WP_079654531.1, WP_079653230.1, WP_079653795.1